L-lysine biosynthesis via DAP pathway in Trichoderma citrinoviride

Class: Amino-acid biosynthesis. Proteins placed by automatic annotation (unreviewed entries).

Sub-pathway: (S)-tetrahydrodipicolinate from L-aspartate
Step 2 of 4: aspartate-semialdehyde dehydrogenase (EC 1.2.1.11). Genes: BBK36DRAFT_1195681 (A0A2T4BGI5)
  L-aspartate 4-semialdehyde + phosphate + NADP(+) = 4-phospho-L-aspartate + NADPH + H(+) [RHEA:24284]

Sub-pathway: LL-2,6-diaminopimelate from (S)-tetrahydrodipicolinate (succinylase route)
Step 3 of 3: succinyl-diaminopimelate desuccinylase (EC 3.5.1.18). Genes: BBK36DRAFT_913 (A0A2T4BIV4)
  N-succinyl-(2S,6S)-2,6-diaminopimelate + H2O = (2S,6S)-2,6-diaminopimelate + succinate [RHEA:22608]
